# Bacterial invasion of epithelial cells - Hyphomicrobium denitrificans ATCC 51888
KEGG pathway hdn05100
Organism: Hyphomicrobium denitrificans ATCC 51888 (Prokaryotes > Bacteria > Alphaproteobacteria > Hyphomicrobium)
Genes are placed on KEGG's reference pathway by orthology. The organism may not use every step.
Class: Human Diseases > Infectious disease: bacterial

[Genes]
- Hden_3420: Clp domain protein [K23612]
